Organism: Sorghum bicolor

Inferred computationally, by protein orthology, from the curated rice pathway; names of forms and residue numbers follow that pathway's proteins.

Steps (the source gives no order):

Step 1: D-ononitol+galactinol->D-galactosylononitol+myo-inositol
Inputs: D-ononitol + galactinol
Outputs: D-galactosylononitol + myo-inositol
Location: cytosol
Where:
  galactinol = alpha-D-galactosyl-(1->3)-1D-myo-inositol

Step 2: D-pinitol+galactinol->galactopinitol A+myo-inositol
Inputs: D-pinitol + galactinol
Outputs: galactopinitol A + myo-inositol
Location: cytosol
Enzyme or catalyst: galactosyltransferase family, hexosyltransferase activity (EC 2.4.1)
Where:
  galactosyltransferase family = any of Homologues of galactosyltransferase family protein (LOC_OS06G07905.1), LOC8068925, Homologues of galactosyltransferase family protein (LOC_OS12G41956.1), LOC8081038, LOC8074083
  Homologues of galactosyltransferase family protein (LOC_OS06G07905.1) = any of LOC8076183, LOC8076181
  Homologues of galactosyltransferase family protein (LOC_OS12G41956.1) = any of LOC8084403, LOC8070168

Participating genes (7): LOC8068925, LOC8070168, LOC8074083, LOC8076181, LOC8076183, LOC8081038, LOC8084403

Name of the pathway: Galactosylcyclitol biosynthesis
Plant Reactome R-SBI-1119341; GO: carbohydrate derivative biosynthetic process (GO:1901137)

Parent pathway: Secondary metabolism